Valine, leucine and isoleucine biosynthesis - Brevundimonas vancanneytii
KEGG pathway bvy00290
Organism: Brevundimonas vancanneytii (Prokaryotes > Bacteria > Alphaproteobacteria > Brevundimonas)
The steps and any description are KEGG's general ones. This genome's genes are matched to them by orthology.
Class: Metabolism > Amino acid metabolism

[Leucine biosynthesis, 2-oxoisovalerate => 2-oxoisocaproate (module M00432, complete in this genome)]
1) 3-Methyl-2-oxobutanoic acid + Acetyl-CoA => alpha-Isopropylmalate. alpha-Isopropylmalate + CoA <=> Acetyl-CoA + 3-Methyl-2-oxobutanoic acid + H2O (R01213, EC 2.3.3.13). Catalysed by 2-isopropylmalate synthase: leuA (NCTC9239_03073).
2) alpha-Isopropylmalate <=> (2R,3S)-3-Isopropylmalate. alpha-Isopropylmalate <=> 2-Isopropylmaleate + H2O (R03968, EC 4.2.1.33). Catalysed by 3-isopropylmalate/(R)-2-methylmalate dehydratase large subunit: leuC (NCTC9239_03075); 3-isopropylmalate/(R)-2-methylmalate dehydratase small subunit: leuD1 (NCTC9239_03076). Then: (2R,3S)-3-Isopropylmalate <=> 2-Isopropylmaleate + H2O (R04001, EC 4.2.1.33). Catalysed by 3-isopropylmalate/(R)-2-methylmalate dehydratase large subunit: leuC; 3-isopropylmalate/(R)-2-methylmalate dehydratase small subunit: leuD1.
3) (2R,3S)-3-Isopropylmalate => 4-Methyl-2-oxopentanoate. (2R,3S)-3-Isopropylmalate + NAD+ <=> (2S)-2-Isopropyl-3-oxosuccinate + NADH + H+ (R04426, EC 1.1.1.85). Catalysed by 3-isopropylmalate dehydrogenase: leuB_1 (NCTC9239_00953), leuB_2 (NCTC9239_03077). Then: 4-Methyl-2-oxopentanoate + CO2 <=> (2S)-2-Isopropyl-3-oxosuccinate (R01652). Non-enzymatic.

[Valine/isoleucine biosynthesis, pyruvate => valine / 2-oxobutanoate => isoleucine (module M00019, partly present)]
1) Pyruvate => (S)-2-Acetolactate. (S)-2-Acetolactate + CO2 <=> 2 Pyruvate (R00226, EC 2.2.1.6). Catalysed by acetolactate synthase I/II/III large subunit: ilvG_1 (NCTC9239_00289), ilvG_2 (NCTC9239_03071).
2) (S)-2-Acetolactate <=> 3-Hydroxy-3-methyl-2-oxobutanoic acid (R05071, EC 1.1.1.86). Catalysed by ketol-acid reductoisomerase: ilvC (NCTC9239_03070).
3) 3-Hydroxy-3-methyl-2-oxobutanoic acid <=> (R)-2,3-Dihydroxy-3-methylbutanoate. (R)-2,3-Dihydroxy-3-methylbutanoate + NADP+ <=> 3-Hydroxy-3-methyl-2-oxobutanoic acid + NADPH + H+ (R04440, EC 1.1.1.86). Catalysed by ketol-acid reductoisomerase: ilvC.
* Alternative to steps 2-3: (S)-2-Acetolactate => (R)-2,3-Dihydroxy-3-methylbutanoate. (R)-2,3-Dihydroxy-3-methylbutanoate + NADP+ <=> (S)-2-Acetolactate + NADPH + H+ (R04439, EC 1.1.1.86). Catalysed by ketol-acid reductoisomerase: ilvC.
4) (R)-2,3-Dihydroxy-3-methylbutanoate => 3-Methyl-2-oxobutanoic acid. (R)-2,3-Dihydroxy-3-methylbutanoate <=> 3-Methyl-2-oxobutanoic acid + H2O (R04441, EC 4.2.1.9). Catalysed by dihydroxy-acid dehydratase: ilvD_2 (NCTC9239_03069).
5) 3-Methyl-2-oxobutanoic acid => L-Valine. L-Valine + 2-Oxoglutarate <=> 3-Methyl-2-oxobutanoic acid + L-Glutamate (R01214, EC 2.6.1.42). Catalysed by branched-chain amino acid aminotransferase: ilvE_1 (NCTC9239_02409), ilvE_2 (NCTC9239_03074).
6) New starting compound: 2-Oxobutanoate => (S)-2-Aceto-2-hydroxybutanoate. Pyruvate + 2-Oxobutanoate <=> (S)-2-Aceto-2-hydroxybutanoate + CO2 (R08648, EC 2.2.1.6). Catalysed by acetolactate synthase I/II/III large subunit: ilvG_1, ilvG_2.
7) (S)-2-Aceto-2-hydroxybutanoate <=> (R)-3-Hydroxy-3-methyl-2-oxopentanoate (R05069, EC 1.1.1.86). Catalysed by ketol-acid reductoisomerase: ilvC.
8) (R)-3-Hydroxy-3-methyl-2-oxopentanoate <=> (R)-2,3-Dihydroxy-3-methylpentanoate. (R)-2,3-Dihydroxy-3-methylpentanoate + NADP+ <=> (R)-3-Hydroxy-3-methyl-2-oxopentanoate + NADPH + H+ (R05068, EC 1.1.1.86). Catalysed by ketol-acid reductoisomerase: ilvC.
9) (R)-2,3-Dihydroxy-3-methylpentanoate => (S)-3-Methyl-2-oxopentanoic acid. (R)-2,3-Dihydroxy-3-methylpentanoate <=> (S)-3-Methyl-2-oxopentanoic acid + H2O (R05070, EC 4.2.1.9). Catalysed by dihydroxy-acid dehydratase: ilvD_2.
10) (S)-3-Methyl-2-oxopentanoic acid => L-Isoleucine. L-Isoleucine + 2-Oxoglutarate <=> (S)-3-Methyl-2-oxopentanoic acid + L-Glutamate (R02199, EC 2.6.1.42). Catalysed by branched-chain amino acid aminotransferase: ilvE_1, ilvE_2.

[Isoleucine biosynthesis, pyruvate => 2-oxobutanoate (module M00535, partly present)]
1) Pyruvate => (R)-2-Methylmalate. Reaction R07399. No gene is listed for this step.
2) (R)-2-Methylmalate => 2-Methylmaleate. (R)-2-Methylmalate <=> 2-Methylmaleate + H2O (R03896, EC 4.2.1.35). Catalysed by 3-isopropylmalate/(R)-2-methylmalate dehydratase large subunit: leuC; 3-isopropylmalate/(R)-2-methylmalate dehydratase small subunit: leuD1.
3) 2-Methylmaleate => D-erythro-3-Methylmalate. 2-Methylmaleate + H2O <=> D-erythro-3-Methylmalate (R03898, EC 4.2.1.35). Catalysed by 3-isopropylmalate/(R)-2-methylmalate dehydratase large subunit: leuC; 3-isopropylmalate/(R)-2-methylmalate dehydratase small subunit: leuD1.
4) D-erythro-3-Methylmalate => 2-Oxobutanoate. 2-Oxobutanoate + CO2 + NADH + H+ <=> D-erythro-3-Methylmalate + NAD+ (R00994, EC 1.1.1.85). Catalysed by 3-isopropylmalate dehydrogenase: leuB_1, leuB_2.

[Further reactions]
* L-Threonine => 2-Oxobutanoate. L-Threonine <=> 2-Oxobutanoate + Ammonia (R00996, EC 4.3.1.19). Catalysed by threonine dehydratase: ilvA (NCTC9239_00415), tdcB_1 (NCTC9239_02935), psdht (NCTC9239_03178).
* 3-Methyl-2-oxobutanoic acid => L-Valine. L-Valine + H2O + NAD+ <=> 3-Methyl-2-oxobutanoic acid + Ammonia + NADH + H+ (R01434, EC 1.4.1.9). Catalysed by leucine dehydrogenase: ldh (NCTC9239_02401).
* (S)-3-Methyl-2-oxopentanoic acid => L-Isoleucine. L-Isoleucine + NAD+ + H2O <=> (S)-3-Methyl-2-oxopentanoic acid + Ammonia + NADH + H+ (R02196, EC 1.4.1.9). Catalysed by leucine dehydrogenase: ldh.
* L-Leucine <=> 4-Methyl-2-oxopentanoate. L-Leucine + H2O + NAD+ <=> 4-Methyl-2-oxopentanoate + Ammonia + NADH + H+ (R01088, EC 1.4.1.9). Catalysed by leucine dehydrogenase: ldh.
* L-Leucine <=> 4-Methyl-2-oxopentanoate. L-Leucine + 2-Oxoglutarate <=> 4-Methyl-2-oxopentanoate + L-Glutamate (R01090, EC 2.6.1.42). Catalysed by branched-chain amino acid aminotransferase: ilvE_1, ilvE_2.

[Modules complete in this genome]
* Leucine biosynthesis, 2-oxoisovalerate => 2-oxoisocaproate (M00432)
